A KEGG organism pathway
Organism: Pseudoalteromonas piscicida (Prokaryotes > Bacteria > other Gammaproteobacteria > Pseudoalteromonas)
Derived from the reference map by orthology, which does not show that the pathway is active here.

[Reaction sequence 1]
1. Acetyl-[acyl-carrier protein] + Malonyl-[acyl-carrier protein] => Acetoacetyl-[acp]. Acetyl-[acyl-carrier protein] + Malonyl-[acyl-carrier protein] <=> Acetoacetyl-[acp] + CO2 + Acyl-carrier protein (R04355, EC 2.3.1.179, 2.3.1.41). Catalysed by 3-oxoacyl-[acyl-carrier-protein] synthase I: B1L02_06210; 3-oxoacyl-[acyl-carrier-protein] synthase II: fabF (B1L02_06835), B1L02_11420.
2. Acetoacetyl-[acp] <=> (3R)-3-Hydroxybutanoyl-[acyl-carrier protein]. (3R)-3-Hydroxybutanoyl-[acyl-carrier protein] + NADP+ <=> Acetoacetyl-[acp] + NADPH + H+ (R04533, EC 1.1.1.100). Catalysed by 3-oxoacyl-[acyl-carrier protein] reductase: fabG (B1L02_06825), fabG (B1L02_09190), B1L02_10990, B1L02_11440, B1L02_14435.
3. (3R)-3-Hydroxybutanoyl-[acyl-carrier protein] <=> But-2-enoyl-[acyl-carrier protein]. (3R)-3-Hydroxybutanoyl-[acyl-carrier protein] <=> But-2-enoyl-[acyl-carrier protein] + H2O (R04428, EC 4.2.1.59). Catalysed by 3-hydroxyacyl-[acyl-carrier protein] dehydratase / trans-2-decenoyl-[acyl-carrier protein] isomerase: fabA (B1L02_08590); 3-hydroxyacyl-[acyl-carrier-protein] dehydratase: fabZ (B1L02_05545), B1L02_11435.
4. But-2-enoyl-[acyl-carrier protein] <=> Butyryl-[acp]. Butyryl-[acp] + NAD+ <=> But-2-enoyl-[acyl-carrier protein] + NADH + H+ (R04429, EC 1.3.1.9). Catalysed by enoyl-[acyl-carrier protein] reductase II: B1L02_12565.
5. Butyryl-[acp] + Malonyl-[acyl-carrier protein] => 3-Oxohexanoyl-[acp]. Butyryl-[acp] + Malonyl-[acyl-carrier protein] <=> 3-Oxohexanoyl-[acp] + CO2 + Acyl-carrier protein (R04952, EC 2.3.1.179, 2.3.1.41). Catalysed by 3-oxoacyl-[acyl-carrier-protein] synthase I: B1L02_06210; 3-oxoacyl-[acyl-carrier-protein] synthase II: fabF, B1L02_11420.
6. 3-Oxohexanoyl-[acp] <=> (3R)-3-Hydroxyhexanoyl-[acyl-carrier protein]. (3R)-3-Hydroxyhexanoyl-[acyl-carrier protein] + NADP+ <=> 3-Oxohexanoyl-[acp] + NADPH + H+ (R04953, EC 1.1.1.100). Catalysed by 3-oxoacyl-[acyl-carrier protein] reductase: fabG, B1L02_10990, B1L02_11440, B1L02_14435.
7. (3R)-3-Hydroxyhexanoyl-[acyl-carrier protein] <=> trans-Hex-2-enoyl-[acp]. (3R)-3-Hydroxyhexanoyl-[acyl-carrier protein] <=> trans-Hex-2-enoyl-[acp] + H2O (R04954, EC 4.2.1.59). Catalysed by 3-hydroxyacyl-[acyl-carrier protein] dehydratase / trans-2-decenoyl-[acyl-carrier protein] isomerase: fabA; 3-hydroxyacyl-[acyl-carrier-protein] dehydratase: fabZ, B1L02_11435.
8. trans-Hex-2-enoyl-[acp] <=> Hexanoyl-[acp]. Hexanoyl-[acp] + NAD+ <=> trans-Hex-2-enoyl-[acp] + NADH + H+ (R04955, EC 1.3.1.9). Catalysed by enoyl-[acyl-carrier protein] reductase II: B1L02_12565.
9. Hexanoyl-[acp] + Malonyl-[acyl-carrier protein] => 3-Oxooctanoyl-[acp]. Hexanoyl-[acp] + Malonyl-[acyl-carrier protein] <=> 3-Oxooctanoyl-[acp] + CO2 + Acyl-carrier protein (R04957, EC 2.3.1.179, 2.3.1.41). Catalysed by 3-oxoacyl-[acyl-carrier-protein] synthase I: B1L02_06210; 3-oxoacyl-[acyl-carrier-protein] synthase II: fabF, B1L02_11420.
10. 3-Oxooctanoyl-[acp] <=> (3R)-3-Hydroxyoctanoyl-[acyl-carrier protein]. (3R)-3-Hydroxyoctanoyl-[acyl-carrier protein] + NADP+ <=> 3-Oxooctanoyl-[acp] + NADPH + H+ (R04536, EC 1.1.1.100). Catalysed by 3-oxoacyl-[acyl-carrier protein] reductase: fabG, B1L02_10990, B1L02_11440, B1L02_14435.
11. (3R)-3-Hydroxyoctanoyl-[acyl-carrier protein] <=> trans-Oct-2-enoyl-[acp]. (3R)-3-Hydroxyoctanoyl-[acyl-carrier protein] <=> trans-Oct-2-enoyl-[acp] + H2O (R04537, EC 4.2.1.59). Catalysed by 3-hydroxyacyl-[acyl-carrier protein] dehydratase / trans-2-decenoyl-[acyl-carrier protein] isomerase: fabA; 3-hydroxyacyl-[acyl-carrier-protein] dehydratase: fabZ, B1L02_11435.
12. trans-Oct-2-enoyl-[acp] <=> Octanoyl-[acp]. Octanoyl-[acp] + NAD+ <=> trans-Oct-2-enoyl-[acp] + NADH + H+ (R04958, EC 1.3.1.9). Catalysed by enoyl-[acyl-carrier protein] reductase II: B1L02_12565.
13. Octanoyl-[acp] + Malonyl-[acyl-carrier protein] => 3-Oxodecanoyl-[acp]. Octanoyl-[acp] + Malonyl-[acyl-carrier protein] <=> 3-Oxodecanoyl-[acp] + CO2 + Acyl-carrier protein (R04960, EC 2.3.1.179, 2.3.1.41). Catalysed by 3-oxoacyl-[acyl-carrier-protein] synthase I: B1L02_06210; 3-oxoacyl-[acyl-carrier-protein] synthase II: fabF, B1L02_11420.
14. 3-Oxodecanoyl-[acp] <=> (3R)-3-Hydroxydecanoyl-[acyl-carrier protein]. (3R)-3-Hydroxydecanoyl-[acyl-carrier protein] + NADP+ <=> 3-Oxodecanoyl-[acp] + NADPH (R04534, EC 1.1.1.100). Catalysed by 3-oxoacyl-[acyl-carrier protein] reductase: fabG, B1L02_10990, B1L02_11440, B1L02_14435.
15. (3R)-3-Hydroxydecanoyl-[acyl-carrier protein] <=> trans-Dec-2-enoyl-[acp]. (3R)-3-Hydroxydecanoyl-[acyl-carrier protein] <=> trans-Dec-2-enoyl-[acp] + H2O (R04535, EC 4.2.1.59). Catalysed by 3-hydroxyacyl-[acyl-carrier protein] dehydratase / trans-2-decenoyl-[acyl-carrier protein] isomerase: fabA; 3-hydroxyacyl-[acyl-carrier-protein] dehydratase: fabZ, B1L02_11435.
16. trans-Dec-2-enoyl-[acp] <=> Decanoyl-[acp]. Decanoyl-[acp] + NAD+ <=> trans-Dec-2-enoyl-[acp] + NADH + H+ (R04961, EC 1.3.1.9). Catalysed by enoyl-[acyl-carrier protein] reductase II: B1L02_12565.
17. Decanoyl-[acp] + Malonyl-[acyl-carrier protein] => 3-Oxododecanoyl-[acp]. Decanoyl-[acp] + Malonyl-[acyl-carrier protein] <=> 3-Oxododecanoyl-[acp] + CO2 + Acyl-carrier protein (R04963, EC 2.3.1.179, 2.3.1.41). Catalysed by 3-oxoacyl-[acyl-carrier-protein] synthase I: B1L02_06210; 3-oxoacyl-[acyl-carrier-protein] synthase II: fabF, B1L02_11420.
18. 3-Oxododecanoyl-[acp] <=> (3R)-3-Hydroxydodecanoyl-[acyl-carrier protein]. (3R)-3-Hydroxydodecanoyl-[acyl-carrier protein] + NADP+ <=> 3-Oxododecanoyl-[acp] + NADPH + H+ (R04964, EC 1.1.1.100). Catalysed by 3-oxoacyl-[acyl-carrier protein] reductase: fabG, B1L02_10990, B1L02_11440, B1L02_14435.
19. (3R)-3-Hydroxydodecanoyl-[acyl-carrier protein] <=> trans-Dodec-2-enoyl-[acp]. (3R)-3-Hydroxydodecanoyl-[acyl-carrier protein] <=> trans-Dodec-2-enoyl-[acp] + H2O (R04965, EC 4.2.1.59). Catalysed by 3-hydroxyacyl-[acyl-carrier protein] dehydratase / trans-2-decenoyl-[acyl-carrier protein] isomerase: fabA; 3-hydroxyacyl-[acyl-carrier-protein] dehydratase: fabZ, B1L02_11435.
20. trans-Dodec-2-enoyl-[acp] <=> Dodecanoyl-[acyl-carrier protein]. Dodecanoyl-[acyl-carrier protein] + NAD+ <=> trans-Dodec-2-enoyl-[acp] + NADH + H+ (R04724, EC 1.3.1.9). Catalysed by enoyl-[acyl-carrier protein] reductase II: B1L02_12565.
21. Dodecanoyl-[acyl-carrier protein] + Malonyl-[acyl-carrier protein] => 3-Oxotetradecanoyl-[acp]. Dodecanoyl-[acyl-carrier protein] + Malonyl-[acyl-carrier protein] <=> 3-Oxotetradecanoyl-[acp] + CO2 + Acyl-carrier protein (R04726, EC 2.3.1.179, 2.3.1.41). Catalysed by 3-oxoacyl-[acyl-carrier-protein] synthase I: B1L02_06210; 3-oxoacyl-[acyl-carrier-protein] synthase II: fabF, B1L02_11420.
22. 3-Oxotetradecanoyl-[acp] <=> (3R)-3-Hydroxytetradecanoyl-[acyl-carrier protein]. (3R)-3-Hydroxytetradecanoyl-[acyl-carrier protein] + NADP+ <=> 3-Oxotetradecanoyl-[acp] + NADPH + H+ (R04566, EC 1.1.1.100). Catalysed by 3-oxoacyl-[acyl-carrier protein] reductase: fabG, B1L02_10990, B1L02_11440, B1L02_14435.
23. (3R)-3-Hydroxytetradecanoyl-[acyl-carrier protein] <=> trans-Tetradec-2-enoyl-[acp]. (3R)-3-Hydroxytetradecanoyl-[acyl-carrier protein] <=> trans-Tetradec-2-enoyl-[acp] + H2O (R04568, EC 4.2.1.59). Catalysed by 3-hydroxyacyl-[acyl-carrier protein] dehydratase / trans-2-decenoyl-[acyl-carrier protein] isomerase: fabA; 3-hydroxyacyl-[acyl-carrier-protein] dehydratase: fabZ, B1L02_11435.
24. trans-Tetradec-2-enoyl-[acp] <=> Tetradecanoyl-[acp]. Tetradecanoyl-[acp] + NAD+ <=> trans-Tetradec-2-enoyl-[acp] + NADH + H+ (R04966, EC 1.3.1.9). Catalysed by enoyl-[acyl-carrier protein] reductase II: B1L02_12565.
25. Tetradecanoyl-[acp] + Malonyl-[acyl-carrier protein] => 3-Oxohexadecanoyl-[acp]. Tetradecanoyl-[acp] + Malonyl-[acyl-carrier protein] <=> 3-Oxohexadecanoyl-[acp] + CO2 + Acyl-carrier protein (R04968, EC 2.3.1.179, 2.3.1.41). Catalysed by 3-oxoacyl-[acyl-carrier-protein] synthase I: B1L02_06210; 3-oxoacyl-[acyl-carrier-protein] synthase II: fabF, B1L02_11420.
26. 3-Oxohexadecanoyl-[acp] <=> (3R)-3-Hydroxypalmitoyl-[acyl-carrier protein]. (3R)-3-Hydroxypalmitoyl-[acyl-carrier protein] + NADP+ <=> 3-Oxohexadecanoyl-[acp] + NADPH + H+ (R04543, EC 1.1.1.100). Catalysed by 3-oxoacyl-[acyl-carrier protein] reductase: fabG, B1L02_10990, B1L02_11440, B1L02_14435.
27. (3R)-3-Hydroxypalmitoyl-[acyl-carrier protein] <=> trans-Hexadec-2-enoyl-[acp]. (3R)-3-Hydroxypalmitoyl-[acyl-carrier protein] <=> trans-Hexadec-2-enoyl-[acp] + H2O (R04544, EC 4.2.1.59). Catalysed by 3-hydroxyacyl-[acyl-carrier protein] dehydratase / trans-2-decenoyl-[acyl-carrier protein] isomerase: fabA; 3-hydroxyacyl-[acyl-carrier-protein] dehydratase: fabZ, B1L02_11435.
28. trans-Hexadec-2-enoyl-[acp] <=> Hexadecanoyl-[acp]. Hexadecanoyl-[acp] + NAD+ <=> trans-Hexadec-2-enoyl-[acp] + NADH + H+ (R04969, EC 1.3.1.9). Catalysed by enoyl-[acyl-carrier protein] reductase II: B1L02_12565.

[Reaction sequence 2 (genes listed for only part of it)]
1. Acetyl-CoA <=> Malonyl-CoA. ATP + Acetyl-CoA + HCO3- <=> ADP + Orthophosphate + Malonyl-CoA (R00742, EC 6.4.1.2). Catalysed by acetyl-CoA carboxylase, biotin carboxylase subunit: accC (B1L02_15210); acetyl-CoA carboxylase carboxyl transferase subunit alpha: B1L02_05570; acetyl-CoA carboxylase carboxyl transferase subunit beta: B1L02_11345; acetyl-CoA carboxylase biotin carboxyl carrier protein: accB (B1L02_15205).
2. Malonyl-CoA => Malonyl-[acyl-carrier protein]. Malonyl-CoA + Acyl-carrier protein <=> CoA + Malonyl-[acyl-carrier protein] (R01626, EC 2.3.1.39). Catalysed by [acyl-carrier-protein] S-malonyltransferase: fabD (B1L02_06820).
3. From the substrate of step 1: Acetyl-CoA => Acetyl-[acyl-carrier protein]. Reaction R01624. No gene is listed for this step.
4. Acetyl-[acyl-carrier protein] + Malonyl-[acyl-carrier protein] => Acetoacetyl-[acp]. Reaction R04355 (B1L02_06210, fabF, B1L02_11420), as in step 1 of reaction sequence 1.
- Alternative to steps 3-4: Acetyl-CoA + Malonyl-[acyl-carrier protein] => Acetoacetyl-[acp]. Acetyl-CoA + Malonyl-[acyl-carrier protein] <=> Acetoacetyl-[acp] + CoA + CO2 (R10707, EC 2.3.1.180). Catalysed by 3-oxoacyl-[acyl-carrier-protein] synthase III: B1L02_14455, B1L02_19160.

[Further reactions]
- Hexadecanoic acid => Palmitoyl-CoA. ATP + Hexadecanoic acid + CoA <=> AMP + Palmitoyl-CoA + Diphosphate (R01280, EC 6.2.1.3). Catalysed by long-chain-fatty-acid---CoA ligase: B1L02_10920, B1L02_20425.
- Acyl-[acyl-carrier protein] + Malonyl-[acyl-carrier protein] => 3-Oxoacyl-[acyl-carrier protein]. Acyl-[acyl-carrier protein] + Malonyl-[acyl-carrier protein] <=> 3-Oxoacyl-[acyl-carrier protein] + CO2 + Acyl-carrier protein (R02768, EC 2.3.1.179, 2.3.1.41). Catalysed by 3-oxoacyl-[acyl-carrier-protein] synthase I: B1L02_06210; 3-oxoacyl-[acyl-carrier-protein] synthase II: fabF, B1L02_11420.
- 3-Oxoacyl-[acyl-carrier protein] <=> (3R)-3-Hydroxyacyl-[acyl-carrier protein]. (3R)-3-Hydroxyacyl-[acyl-carrier protein] + NADP+ <=> 3-Oxoacyl-[acyl-carrier protein] + NADPH + H+ (R02767, EC 1.1.1.100). Catalysed by 3-oxoacyl-[acyl-carrier protein] reductase: fabG, B1L02_10990, B1L02_11440, B1L02_14435.
- (3R)-3-Hydroxyacyl-[acyl-carrier protein] <=> trans-2,3-Dehydroacyl-[acyl-carrier protein]. (3R)-3-Hydroxyacyl-[acyl-carrier protein] <=> trans-2,3-Dehydroacyl-[acyl-carrier protein] + H2O (R10208, EC 4.2.1.59). Catalysed by 3-hydroxyacyl-[acyl-carrier protein] dehydratase / trans-2-decenoyl-[acyl-carrier protein] isomerase: fabA; 3-hydroxyacyl-[acyl-carrier-protein] dehydratase: fabZ, B1L02_11435.
- trans-2,3-Dehydroacyl-[acyl-carrier protein] <=> Acyl-[acyl-carrier protein]. Acyl-[acyl-carrier protein] + NAD+ <=> trans-2,3-Dehydroacyl-[acyl-carrier protein] + NADH + H+ (R01403, EC 1.3.1.9). Catalysed by enoyl-[acyl-carrier protein] reductase II: B1L02_12565.
- Hexadecanoyl-[acp] + Malonyl-[acyl-carrier protein] => 3-Oxostearoyl-[acp]. Hexadecanoyl-[acp] + Malonyl-[acyl-carrier protein] <=> 3-Oxostearoyl-[acp] + Acyl-carrier protein + CO2 (R07762, EC 2.3.1.179, 2.3.1.41). Catalysed by 3-oxoacyl-[acyl-carrier-protein] synthase I: B1L02_06210; 3-oxoacyl-[acyl-carrier-protein] synthase II: fabF, B1L02_11420.
- 3-Oxostearoyl-[acp] <=> (3R)-3-Hydroxyoctadecanoyl-[acyl-carrier protein]. 3-Oxostearoyl-[acp] + NADPH + H+ <=> (3R)-3-Hydroxyoctadecanoyl-[acyl-carrier protein] + NADP+ (R07763, EC 1.1.1.100). Catalysed by 3-oxoacyl-[acyl-carrier protein] reductase: fabG, B1L02_10990, B1L02_11440, B1L02_14435.
- (3R)-3-Hydroxyoctadecanoyl-[acyl-carrier protein] <=> (2E)-Octadecenoyl-[acp]. (3R)-3-Hydroxyoctadecanoyl-[acyl-carrier protein] <=> (2E)-Octadecenoyl-[acp] + H2O (R07764, EC 2.3.1.-, 4.2.1.-). Catalysed by 3-hydroxyacyl-[acyl-carrier-protein] dehydratase: fabZ, B1L02_11435.
- (2E)-Octadecenoyl-[acp] <=> Octadecanoyl-[acyl-carrier protein]. (2E)-Octadecenoyl-[acp] + NADH + H+ <=> Octadecanoyl-[acyl-carrier protein] + NAD+ (R07765, EC 1.3.1.9). Catalysed by enoyl-[acyl-carrier protein] reductase II: B1L02_12565.
- trans-Dec-2-enoyl-[acp] <=> cis-Dec-3-enoyl-[acp] (R07639, EC 5.3.3.14). Catalysed by 3-hydroxyacyl-[acyl-carrier protein] dehydratase / trans-2-decenoyl-[acyl-carrier protein] isomerase: fabA.
- Long-chain fatty acid => Long-chain acyl-CoA. ATP + Long-chain fatty acid + CoA <=> AMP + Diphosphate + Long-chain acyl-CoA (R00390, EC 6.2.1.3). Catalysed by long-chain-fatty-acid---CoA ligase: B1L02_10920, B1L02_20425.

[Other genes on the map]
- B1L02_06830: acyl carrier protein [K02078]
- B1L02_11410: hypothetical protein [K02078]
- B1L02_14955: hypothetical protein [K02078]

This pathway is Fatty acid biosynthesis - Pseudoalteromonas piscicida.
KEGG pathway ppis00061
Class: Metabolism > Lipid metabolism

[Modules complete in this genome]
- beta-Oxidation, acyl-CoA synthesis (M00086)
- Fatty acid biosynthesis, initiation (M00082)
- Fatty acid biosynthesis, elongation (M00083)
